C.cajan_43923 targets
Cajanus cajan, PlantRegMap

Method: promoter scan with the factor's binding motif, no further support

Genes with the motif in their promoter (379):
C.cajan_00030, C.cajan_00159, C.cajan_00251, C.cajan_00318, C.cajan_00469, C.cajan_00638, C.cajan_00738, C.cajan_00902, C.cajan_00951, C.cajan_00977, C.cajan_01040, C.cajan_01104, C.cajan_01110, C.cajan_01457, C.cajan_01748, C.cajan_01754, C.cajan_01804, C.cajan_01844, C.cajan_01929, C.cajan_02229, C.cajan_02351, C.cajan_02428, C.cajan_02429, C.cajan_02637, C.cajan_02736,
C.cajan_02753, C.cajan_02852, C.cajan_03067, C.cajan_03321, C.cajan_03600, C.cajan_03633, C.cajan_03636, C.cajan_04009, C.cajan_04443, C.cajan_04444, C.cajan_04470, C.cajan_04910, C.cajan_05102, C.cajan_05191, C.cajan_05350, C.cajan_05521, C.cajan_05598, C.cajan_05699, C.cajan_05727, C.cajan_05769, C.cajan_06026, C.cajan_06127, C.cajan_06745, C.cajan_06755, C.cajan_06858,
C.cajan_06993, C.cajan_07311, C.cajan_07372, C.cajan_07459, C.cajan_07476, C.cajan_07524, C.cajan_07549, C.cajan_07612, C.cajan_07861, C.cajan_08046, C.cajan_08169, C.cajan_08220, C.cajan_08438, C.cajan_08511, C.cajan_08659, C.cajan_08834, C.cajan_09232, C.cajan_09351, C.cajan_09399, C.cajan_09441, C.cajan_09480, C.cajan_09764, C.cajan_09829, C.cajan_09903, C.cajan_09906,
C.cajan_09982, C.cajan_09996, C.cajan_10018, C.cajan_10057, C.cajan_10451, C.cajan_10665, C.cajan_10800, C.cajan_11056, C.cajan_11287, C.cajan_11383, C.cajan_11408, C.cajan_11711, C.cajan_11941, C.cajan_12005, C.cajan_12253, C.cajan_12387, C.cajan_12424, C.cajan_12467, C.cajan_12494, C.cajan_12647, C.cajan_12661, C.cajan_12715, C.cajan_12764, C.cajan_12814, C.cajan_12830,
C.cajan_12982, C.cajan_12992, C.cajan_12995, C.cajan_13027, C.cajan_13141, C.cajan_13190, C.cajan_13204, C.cajan_13258, C.cajan_13261, C.cajan_13264, C.cajan_13391, C.cajan_13766, C.cajan_13768, C.cajan_13796, C.cajan_13806, C.cajan_13812, C.cajan_13815, C.cajan_14181, C.cajan_14208, C.cajan_14347, C.cajan_14388, C.cajan_14942, C.cajan_15339, C.cajan_15533, C.cajan_15603,
C.cajan_15726, C.cajan_16049, C.cajan_16100, C.cajan_16284, C.cajan_16329, C.cajan_16343, C.cajan_16348, C.cajan_16649, C.cajan_16874, C.cajan_17252, C.cajan_17294, C.cajan_17602, C.cajan_17609, C.cajan_18396, C.cajan_18451, C.cajan_18586, C.cajan_18808, C.cajan_18921, C.cajan_18963, C.cajan_18991, C.cajan_18992, C.cajan_19121, C.cajan_19423, C.cajan_19476, C.cajan_19895,
C.cajan_20484, C.cajan_20669, C.cajan_20671, C.cajan_20676, C.cajan_20717, C.cajan_20789, C.cajan_20989, C.cajan_21334, C.cajan_21387, C.cajan_21716, C.cajan_21973, C.cajan_22103, C.cajan_22356, C.cajan_22626, C.cajan_22795, C.cajan_22936, C.cajan_22987, C.cajan_23088, C.cajan_23199, C.cajan_23258, C.cajan_23442, C.cajan_23679, C.cajan_23852, C.cajan_23884, C.cajan_23889,
C.cajan_23892, C.cajan_24114, C.cajan_24119, C.cajan_24132, C.cajan_24137, C.cajan_24286, C.cajan_24727, C.cajan_25039, C.cajan_25104, C.cajan_25162, C.cajan_25178, C.cajan_25513, C.cajan_25652, C.cajan_25870, C.cajan_25900, C.cajan_25965, C.cajan_25998, C.cajan_26186, C.cajan_26227, C.cajan_26253, C.cajan_26454, C.cajan_26455, C.cajan_26684, C.cajan_26888, C.cajan_26948,
C.cajan_27024, C.cajan_27107, C.cajan_27173, C.cajan_27395, C.cajan_27441, C.cajan_27451, C.cajan_27466, C.cajan_27471, C.cajan_27760, C.cajan_27783, C.cajan_27976, C.cajan_28075, C.cajan_28366, C.cajan_28367, C.cajan_29172, C.cajan_29264, C.cajan_29270, C.cajan_29342, C.cajan_29399, C.cajan_29432, C.cajan_29473, C.cajan_29559, C.cajan_29592, C.cajan_29684, C.cajan_29959,
C.cajan_29991, C.cajan_29992, C.cajan_30037, C.cajan_30039, C.cajan_30048, C.cajan_30049, C.cajan_30511, C.cajan_30623, C.cajan_30688, C.cajan_30952, C.cajan_31165, C.cajan_31240, C.cajan_31276, C.cajan_31560, C.cajan_31859, C.cajan_31947, C.cajan_32188, C.cajan_32212, C.cajan_32368, C.cajan_32375, C.cajan_32620, C.cajan_32675, C.cajan_32868, C.cajan_33141, C.cajan_33212,
C.cajan_33445, C.cajan_33476, C.cajan_33553, C.cajan_33614, C.cajan_33646, C.cajan_33657, C.cajan_33733, C.cajan_34612, C.cajan_34794, C.cajan_34803, C.cajan_34834, C.cajan_34843, C.cajan_34862, C.cajan_34867, C.cajan_34940, C.cajan_35024, C.cajan_35170, C.cajan_35208, C.cajan_35251, C.cajan_35284, C.cajan_35311, C.cajan_35566, C.cajan_35571, C.cajan_35576, C.cajan_35583,
C.cajan_35670, C.cajan_35718, C.cajan_35777, C.cajan_35840, C.cajan_35846, C.cajan_35862, C.cajan_35884, C.cajan_35896, C.cajan_36004, C.cajan_36007, C.cajan_36046, C.cajan_36259, C.cajan_36338, C.cajan_36340, C.cajan_36740, C.cajan_36753, C.cajan_36762, C.cajan_36763, C.cajan_36896, C.cajan_36924, C.cajan_37008, C.cajan_37271, C.cajan_37752, C.cajan_37753, C.cajan_37811,
C.cajan_37853, C.cajan_38084, C.cajan_38103, C.cajan_38379, C.cajan_38391, C.cajan_38663, C.cajan_38757, C.cajan_39256, C.cajan_39289, C.cajan_39293, C.cajan_39295, C.cajan_39392, C.cajan_39500, C.cajan_39604, C.cajan_39658, C.cajan_40057, C.cajan_40177, C.cajan_40273, C.cajan_40498, C.cajan_40500, C.cajan_40509, C.cajan_40801, C.cajan_41158, C.cajan_41253, C.cajan_41282,
C.cajan_41401, C.cajan_41412, C.cajan_41455, C.cajan_41571, C.cajan_41576, C.cajan_41623, C.cajan_41752, C.cajan_41757, C.cajan_41815, C.cajan_41903, C.cajan_42023, C.cajan_42051, C.cajan_42284, C.cajan_42646, C.cajan_42748, C.cajan_42811, C.cajan_43031, C.cajan_43262, C.cajan_43389, C.cajan_43548, C.cajan_43748, C.cajan_43805, C.cajan_43809, C.cajan_43816, C.cajan_43919,
C.cajan_43926, C.cajan_43955, C.cajan_44158, C.cajan_44359, C.cajan_44882, C.cajan_45040, C.cajan_45066, C.cajan_45287, C.cajan_45467, C.cajan_45843, C.cajan_45968, C.cajan_46031, C.cajan_46257, C.cajan_46645, C.cajan_46921, C.cajan_46925, C.cajan_46938, C.cajan_47054, C.cajan_47122, C.cajan_47168, C.cajan_47550, C.cajan_47587, C.cajan_47738, C.cajan_47745, C.cajan_48181,
C.cajan_48225, C.cajan_48315, C.cajan_48549, C.cajan_48573
